# Solute transport > primary active transport > P-type ATPase superfamily > P2 family

Organism: Physcomitrium patens
Source: MapMan bin assignment (MapMan store resource 542)

Solute transport > primary active transport > P-type ATPase superfamily > P2 family > P2A-type calcium cation-transporting ATPase (ECA) (7):
- pp3c22_18760v3.1
- pp3c24_30v3.1
- pp3c9_16670v3.1
- pp3c11_7920v3.1
- pp3c1_9850v3.1
- pp3c15_16420v3.1
- pp3c11_18120v3.1

Solute transport > primary active transport > P-type ATPase superfamily > P2 family > P2B-type calcium cation-transporting ATPase (ACA) (5):
- pp3c13_24540v3.1
- pp3c14_19110v3.1
- pp3c19_22060v3.1
- pp3c22_18760v3.1
- pp3c8_9970v3.1

Identifier: 24.1.2.2
Parent bin: Solute transport > primary active transport > P-type ATPase superfamily
Child terms with annotated genes: Solute transport > primary active transport > P-type ATPase superfamily > P2 family > P2A-type calcium cation-transporting ATPase (ECA) (7); Solute transport > primary active transport > P-type ATPase superfamily > P2 family > P2B-type calcium cation-transporting ATPase (ACA) (5)
